# Lipid metabolism > phytosterol biosynthesis > phytosterol C4-demethylation complex > methylsterol monooxygenase component SMO2

Organism: Allium sativum
Source: MapMan bin assignment (PLAZA 5.0)

Genes assigned to this bin (3):
- Asa0G05088
- Asa2G00721
- Asa7G00810

Identifier: 5.5.2.2
Parent bin: Lipid metabolism > phytosterol biosynthesis > phytosterol C4-demethylation complex
